# Coenzyme metabolism > prenylquinone biosynthesis > plastoquinone biosynthesis > homogentisate solanesyltransferase (HST)

Organism: Zostera marina
Source: MapMan bin assignment (PLAZA 5.0)

Genes assigned to this bin (1):
- Zosma06g23230

Identifier: 7.8.4.1
Parent bin: Coenzyme metabolism > prenylquinone biosynthesis > plastoquinone biosynthesis
